A KEGG organism pathway
Organism: Phyllostomus hastatus (greater spear-nosed bat) (Eukaryotes > Animals > Mammals > Chiroptera)
Projected from a reference pathway through KEGG orthologs, so not all of it need apply to this organism.

## Genes
* MDH1 (123811568): malate dehydrogenase, cytoplasmic [K00025; EC 1.1.1.37]
* GLUD1 (123821176): glutamate dehydrogenase 1, mitochondrial [K00261; EC 1.4.1.3]
* GLS (123807050): glutaminase kidney isoform, mitochondrial isoform X1 [K01425; EC 3.5.1.2]
* GLS2 (123812373): glutaminase liver isoform, mitochondrial isoform X1 [K01425; EC 3.5.1.2]
* ATP1A1 (123804299): sodium/potassium-transporting ATPase subunit alpha-1 isoform X1 [K01539; EC 7.2.2.13]
* ATP1A3 (123818256): sodium/potassium-transporting ATPase subunit alpha-3 [K01539; EC 7.2.2.13]
* ATP1A2 (123820560): sodium/potassium-transporting ATPase subunit alpha-2 [K01539; EC 7.2.2.13]
* 123820599: sodium/potassium-transporting ATPase subunit alpha [K01539; EC 7.2.2.13]
* ATP1B2 (123809424): sodium/potassium-transporting ATPase subunit beta-2 isoform X1 [K01540]
* ATP1B3 (123814582): sodium/potassium-transporting ATPase subunit beta-3 [K01540]
* ATP1B1 (123818387): sodium/potassium-transporting ATPase subunit beta-1 [K01540]
* ATP1B4 (123827776): protein ATP1B4 isoform X1 [K01540]
* PCK1 (123815008): phosphoenolpyruvate carboxykinase, cytosolic [GTP] [K01596; EC 4.1.1.32]
* PCK2 (123820444): phosphoenolpyruvate carboxykinase [GTP], mitochondrial [K01596; EC 4.1.1.32]
* AQP1 (123811906): aquaporin-1 [K09864]
* SLC9A3 (123824708): sodium/hydrogen exchanger 3 isoform X1 [K12040]
* SLC4A4 (123831297): electrogenic sodium bicarbonate cotransporter 1 isoform X1 [K13575]
* SLC38A3 (123830488): sodium-coupled neutral amino acid transporter 3 [K13576]
* SLC25A10 (123816909): mitochondrial dicarboxylate carrier [K13577]
* CA2 (123825823): carbonic anhydrase 2 isoform X1 [K18245; EC 4.2.1.1]
* CA4 (123817697): carbonic anhydrase 4 [K18246; EC 4.2.1.1]

The pathway described above: Proximal tubule bicarbonate reclamation - Phyllostomus hastatus (greater spear-nosed bat)
KEGG pathway phas04964
Class: Organismal Systems > Excretory system

One of the major tasks of the renal proximal tubule (PT) is to secrete acid into the tubule lumen, thereby reabsorbing approximately 80% of the filtered bicarbonate (HCO3(-)), as well as generating "new HCO3(-)" for regulating blood pH. In the tubular lumen, filtered HCO3(-) combines with H(+) in a reaction catalyzed by CA IV. The CO2 thus produced rapidly diffuses into the tubular cells and is combined with water to produce intracellular H(+) and HCO3(-), catalyzed by soluble cytoplasmic CA II. HCO3(-) is then cotransported with Na(+) into blood via the NBC-1. The intracellular H(+) produced by CA II is secreted into the tubular lumen predominantly via the NHE-3. The PT creates the "new HCO3(-)" by taking glutamine and metabolizing it to two molecules each of NH4(+) and HCO3(-). The NH4(+) is excreted into the tubular lumen, and the HCO3(-) , which is "new HCO3(-) ," is returned to the blood, where it replaces the HCO3(-) lost earlier in the titration of nonvolatile acids.
